UDP-N-acetyl-alpha-D-glucosamine biosynthesis in Propionibacterium acidifaciens F0233

Class: Nucleotide-sugar biosynthesis. Proteins placed by automatic annotation (unreviewed entries).

Sub-pathway: UDP-N-acetyl-alpha-D-glucosamine from N-acetyl-alpha-D-glucosamine 1-phosphate
Step 1 of 1: UDP-N-acetylglucosamine diphosphorylase (EC 2.7.7.23); glucosamine-1-phosphate N-acetyltransferase (EC 2.3.1.157). Genes: glmU (HMPREF0682_1178, U2QYZ2)
  N-acetyl-alpha-D-glucosamine 1-phosphate + UTP + H(+) = UDP-N-acetyl-alpha-D-glucosamine + diphosphate [RHEA:13509]
  alpha-D-glucosamine 1-phosphate + acetyl-CoA = N-acetyl-alpha-D-glucosamine 1-phosphate + CoA + H(+) [RHEA:13725]
